Propanoate metabolism - Sulfitobacter alexandrii
KEGG pathway suam00640
Organism: Sulfitobacter alexandrii (Prokaryotes > Bacteria > Alphaproteobacteria > Sulfitobacter)
Genes are placed on KEGG's reference pathway by orthology. The organism may not use every step.
Class: Metabolism > Carbohydrate metabolism

Propanoyl-CoA metabolism, propanoyl-CoA => succinyl-CoA (module M00741, complete in this genome):
Step 1: Propanoyl-CoA => (S)-Methylmalonyl-CoA. ATP + Propanoyl-CoA + HCO3- <=> ADP + Orthophosphate + (S)-Methylmalonyl-CoA (R01859, EC 6.4.1.3). Catalysed by propionyl-CoA carboxylase alpha subunit: BOO69_05145; propionyl-CoA carboxylase beta subunit: BOO69_05115; acetyl-CoA/propionyl-CoA/long-chain acyl-CoA carboxylase, biotin carboxylase, biotin carboxyl carrier protein: BOO69_21765.
Step 2: (S)-Methylmalonyl-CoA <=> (R)-Methylmalonyl-CoA. (R)-Methylmalonyl-CoA <=> (S)-Methylmalonyl-CoA (R02765, EC 5.1.99.1). Catalysed by methylmalonyl-CoA/ethylmalonyl-CoA epimerase: BOO69_16065.
Step 3: (R)-Methylmalonyl-CoA <=> Succinyl-CoA (R00833, EC 5.4.99.2). Catalysed by methylmalonyl-CoA mutase: BOO69_05165.

Further reactions:
* Propenoyl-CoA <=> 3-Hydroxypropionyl-CoA. 3-Hydroxypropionyl-CoA <=> Propenoyl-CoA + H2O (R03045, EC 4.2.1.17). Catalysed by 3-hydroxyacyl-CoA dehydrogenase / enoyl-CoA hydratase / 3-hydroxybutyryl-CoA epimerase: BOO69_04340, BOO69_15080.
* 3-Oxopropanoate => Acetyl-CoA. 3-Oxopropanoate + CoA + NAD+ <=> Acetyl-CoA + CO2 + NADH + H+ (R00705, EC 1.2.1.18, 1.2.1.27). Catalysed by malonate-semialdehyde dehydrogenase (acetylating) / methylmalonate-semialdehyde dehydrogenase: BOO69_10435.
* 3-Oxopropanoate => Acetyl-CoA. 3-Oxopropanoate + CoA + NADP+ <=> Acetyl-CoA + CO2 + NADPH + H+ (R00706, EC 1.2.1.18). Catalysed by malonate-semialdehyde dehydrogenase (acetylating) / methylmalonate-semialdehyde dehydrogenase: BOO69_10435.
* (Z)-But-2-ene-1,2,3-tricarboxylate <=> (2S,3R)-3-Hydroxybutane-1,2,3-tricarboxylate. (2S,3R)-3-Hydroxybutane-1,2,3-tricarboxylate <=> (Z)-But-2-ene-1,2,3-tricarboxylate + H2O (R04425, EC 4.2.1.99). Catalysed by aconitate hydratase A / 2-methylisocitrate dehydratase: BOO69_11465.
* Propanoyl-CoA <=> Propionyladenylate. Propionyladenylate + CoA <=> AMP + Propanoyl-CoA (R00926, EC 6.2.1.1, 6.2.1.17). Catalysed by acetyl-CoA synthetase: BOO69_11825, BOO69_21710; propionyl-CoA synthetase: prpE (BOO69_04235).
* Propionyladenylate <=> Propanoate. ATP + Propanoate <=> Diphosphate + Propionyladenylate (R01354, EC 6.2.1.1, 6.2.1.17). Catalysed by acetyl-CoA synthetase: BOO69_11825, BOO69_21710; propionyl-CoA synthetase: prpE.
* Propanoate <=> Propanoyl-CoA. ATP + Propanoate + CoA <=> ADP + Orthophosphate + Propanoyl-CoA (R00920, EC 6.2.1.13). Catalysed by acetate---CoA ligase (ADP-forming) subunit beta: BOO69_21400; acetate---CoA ligase (ADP-forming): BOO69_21405, BOO69_21420, BOO69_21480.
* Propanoyl phosphate <=> Propanoyl-CoA. Propanoyl-CoA + Orthophosphate <=> Propanoyl phosphate + CoA (R00921, EC 2.3.1.8). Catalysed by phosphate acetyltransferase: BOO69_01250.
* Enzyme N6-(dihydrolipoyl)lysine => Enzyme N6-(lipoyl)lysine. Enzyme N6-(dihydrolipoyl)lysine + NAD+ <=> Enzyme N6-(lipoyl)lysine + NADH + H+ (R07618, EC 1.8.1.4). Catalysed by dihydrolipoyl dehydrogenase: BOO69_10485, BOO69_13775.
* Propenoyl-CoA => Propanoyl-CoA. Propanoyl-CoA + NADP+ <=> Propenoyl-CoA + NADPH + H+ (R00919, EC 1.3.1.-). Catalysed by acrylyl-CoA reductase (NADPH): BOO69_09105.
* beta-Alanine <=> 3-Oxopropanoate. beta-Alanine + 2-Oxoglutarate <=> 3-Oxopropanoate + L-Glutamate (R00908, EC 2.6.1.19). Catalysed by 4-aminobutyrate aminotransferase / (S)-3-amino-2-methylpropionate transaminase / 5-aminovalerate transaminase: BOO69_00115.
* Acetyl-CoA => Malonyl-CoA. ATP + Acetyl-CoA + HCO3- <=> ADP + Orthophosphate + Malonyl-CoA (R00742, EC 6.4.1.2). Catalysed by acetyl-CoA carboxylase, biotin carboxylase subunit: BOO69_10840, BOO69_18660; acetyl-CoA carboxylase carboxyl transferase subunit alpha: BOO69_01370; acetyl-CoA carboxylase carboxyl transferase subunit beta: BOO69_16955; acetyl-CoA carboxylase biotin carboxyl carrier protein: BOO69_10835, BOO69_18665; acetyl-CoA/propionyl-CoA/long-chain acyl-CoA carboxylase, biotin carboxylase, biotin carboxyl carrier protein: BOO69_21765.
* (S)-Methylmalonate semialdehyde => Propanoyl-CoA. (S)-Methylmalonate semialdehyde + CoA + NAD+ <=> Propanoyl-CoA + CO2 + NADH + H+ (R00935, EC 1.2.1.27). Catalysed by malonate-semialdehyde dehydrogenase (acetylating) / methylmalonate-semialdehyde dehydrogenase: BOO69_10435.
* Succinate <=> Succinyl-CoA. ATP + Succinate + CoA <=> ADP + Orthophosphate + Succinyl-CoA (R00405, EC 6.2.1.5). Catalysed by succinyl-CoA synthetase alpha subunit: BOO69_13735; succinyl-CoA synthetase beta subunit: BOO69_13715.

Compounds on the reference map, across all species:
Acetyl-CoA; Succinate; Thiamin diphosphate; Malonyl-CoA; Succinyl-CoA; beta-Alanine; Propanoyl-CoA; 2-Oxobutanoate; Glycerone phosphate; Propanoate; (S)-Lactate; 3-Oxopropanoate; (S)-Lactaldehyde; Propanal; Acrylic acid; Methylglyoxal; Propane-1,2-diol; (S)-Methylmalonyl-CoA; Propynoate; Lactoyl-CoA; Propenoyl-CoA; 3-Hydroxypropanoate; (R)-Methylmalonyl-CoA; Methylmalonate; 2-Methylcitrate; beta-Alanyl-CoA; Propanoyl phosphate; (Z)-But-2-ene-1,2,3-tricarboxylate; (2S,3R)-3-Hydroxybutane-1,2,3-tricarboxylate; Hydroxyacetone; 3-Hydroxypropionyl-CoA; Propane-1-ol; Propionyladenylate; 2-Hydroxybutanoic acid; 3-Oxopropionyl-CoA; (S)-Methylmalonate semialdehyde; Enzyme N6-(lipoyl)lysine; Enzyme N6-(dihydrolipoyl)lysine; 2-(alpha-Hydroxypropyl)thiamine diphosphate; Enzyme N6-(S-propyldihydrolipoyl)lysine; 2-Methyl-trans-aconitate

Modules complete in this genome:
* Propanoyl-CoA metabolism, propanoyl-CoA => succinyl-CoA (M00741)

Related pathways:
* Glycolysis / Gluconeogenesis; Citrate cycle (TCA cycle); Glycine, serine and threonine metabolism; Cysteine and methionine metabolism; Valine, leucine and isoleucine degradation; beta-Alanine metabolism; Pyruvate metabolism; C5-Branched dibasic acid metabolism; Pantothenate and CoA biosynthesis
